Butanoate metabolism - Thermobifida alba
KEGG pathway talx00650
Organism: Thermobifida alba (Prokaryotes > Bacteria > Actinomycetota > Thermobifida)
Projected from a reference pathway through KEGG orthologs, so not all of it need apply to this organism.
Only part of this genome's gene assignments is listed here.
Class: Metabolism > Carbohydrate metabolism

[Reactions]
* Acetyl-CoA <=> Acetoacetyl-CoA. 2 Acetyl-CoA <=> CoA + Acetoacetyl-CoA (R00238, EC 2.3.1.9). Catalysed by acetyl-CoA C-acetyltransferase: FOF52_05405, FOF52_05655, FOF52_12175, FOF52_18845, FOF52_19955.
* Acetoacetate <=> (R)-3-Hydroxybutanoate. (R)-3-Hydroxybutanoate + NAD+ <=> Acetoacetate + NADH + H+ (R01361, EC 1.1.1.30). Catalysed by 3-hydroxybutyrate dehydrogenase: FOF52_17745.
* 4-Aminobutanoate <=> Succinate semialdehyde. 4-Aminobutanoate + 2-Oxoglutarate <=> Succinate semialdehyde + L-Glutamate (R01648, EC 2.6.1.19). Catalysed by 4-aminobutyrate aminotransferase / (S)-3-amino-2-methylpropionate transaminase / 5-aminovalerate transaminase: gabT (FOF52_21425).
* Acetoacetate => Acetoacetyl-CoA. ATP + Acetoacetate + CoA <=> AMP + Diphosphate + Acetoacetyl-CoA (R01357, EC 6.2.1.16). Catalysed by acetoacetyl-CoA synthetase: FOF52_11290.
* Pyruvate => (S)-2-Acetolactate. (S)-2-Acetolactate + CO2 <=> 2 Pyruvate (R00226, EC 2.2.1.6). Catalysed by acetolactate synthase I/III small subunit: ilvN (FOF52_20975).
* Pyruvate => Acetyl-CoA. 2 Reduced ferredoxin + Acetyl-CoA + CO2 + 2 H+ <=> 2 Oxidized ferredoxin + Pyruvate + CoA (R01196, EC 1.2.7.11). Catalysed by 2-oxoglutarate/2-oxoacid ferredoxin oxidoreductase subunit alpha: FOF52_13775; 2-oxoglutarate/2-oxoacid ferredoxin oxidoreductase subunit beta: FOF52_13780.
* Crotonoyl-CoA <=> (S)-3-Hydroxybutanoyl-CoA. (S)-3-Hydroxybutanoyl-CoA <=> Crotonoyl-CoA + H2O (R03026, EC 4.2.1.150). Catalysed by short-chain-enoyl-CoA hydratase: FOF52_05320.
* (S)-3-Hydroxybutanoyl-CoA <=> Acetoacetyl-CoA. (S)-3-Hydroxybutanoyl-CoA + NADP+ <=> Acetoacetyl-CoA + NADPH + H+ (R01976, EC 1.1.1.157). Catalysed by 3-hydroxybutyryl-CoA dehydrogenase: FOF52_05295.
